A KEGG organism pathway
Organism: Methylobacterium brachiatum (Prokaryotes > Bacteria > Alphaproteobacteria > Methylobacterium)
Projected from a reference pathway through KEGG orthologs, so not all of it need apply to this organism.
Only part of this genome's gene assignments is listed here.

Reactions:
  Palmitoyl-CoA => Hexadecanoic acid. Palmitoyl-CoA + H2O <=> CoA + Hexadecanoic acid (R01274, EC 3.1.2.20). Catalysed by acyl-CoA thioesterase II: tesB (EBB05_24865).

The pathway described above: Biosynthesis of unsaturated fatty acids - Methylobacterium brachiatum
KEGG pathway mbrc01040
Class: Metabolism > Lipid metabolism
